D-alanine biosynthesis in Paracidovorax avenae ATCC 19860

Class: Amino-acid biosynthesis. Proteins placed by automatic annotation (unreviewed entries).

Sub-pathway: D-alanine from L-alanine
Step 1 of 1: alanine racemase (EC 5.1.1.1). Genes: Acav_0310 (F0Q3J1)
  L-alanine = D-alanine [RHEA:20249]
